Pentose phosphate pathway in Neisseria elongata subsp glycolytica ATCC 29315
Subsystem of AGORA2 Neisseria elongata subsp glycolytica ATCC 29315, a genome-scale metabolic model of Neisseria elongata subsp glycolytica ATCC 29315, version 2.01. It holds 14 reactions and 14 genes.
Reactions are grouped by the subsystem they have in other AGORA2 strains.

- beta-D-glucose 6-phosphate + Nicotinamide adenine dinucleotide phosphate <-> 6-phospho-D-glucono-1,5-lactone + proton + Nicotinamide adenine dinucleotide phosphate - reduced in the cytoplasm. beta-D-Glucose-6-phosphateNADP+ 1-oxoreductase (EC 1.1.1.49), encoded by 546263.3.773_46.peg.
- D-Glucose 6-phosphate + Nicotinamide adenine dinucleotide phosphate <-> 6-phospho-D-glucono-1,5-lactone + proton + Nicotinamide adenine dinucleotide phosphate - reduced in the cytoplasm. Glucose 6-Phosphate Dehydrogenase (EC 1.1.1.363, 1.1.1.49), encoded by 546263.3.773_46.peg.
- 6-phospho-D-glucono-1,5-lactone + Water -> 6-Phospho-D-gluconate + proton in the cytoplasm. 6-Phosphogluconolactonase (EC 3.1.1.31), encoded by 546263.3.777_31.peg.
- 6-Phospho-D-gluconate -> 2-Dehydro-3-deoxy-D-gluconate 6-phosphate + Water in the cytoplasm. 6-phosphogluconate dehydratase (EC 4.2.1.12), encoded by 546263.3.771_2.peg.
- 2-Dehydro-3-deoxy-D-gluconate 6-phosphate <-> Glyceraldehyde 3-phosphate + Pyruvate in the cytoplasm. 2-dehydro-3-deoxy-D-gluconate-6-phosphate (EC 4.1.2.14), encoded by 546263.3.769_1.peg.
- Glyceraldehyde 3-phosphate + Sedoheptulose 7-phosphate <-> D-Erythrose 4-phosphate + D-Fructose 6-phosphate in the cytoplasm. Transaldolase (EC 2.2.1.2), encoded by 546263.3.75_41.peg.
- Sedoheptulose 1,7-bisphosphate <-> Dihydroxyacetone phosphate + D-Erythrose 4-phosphate in the cytoplasm. Sedoheptulose 1,7-bisphosphate D-glyceraldehyde-3-phosphate-lyase (EC 4.1.2.13), encoded by g.2182.peg.913.
- D-Erythrose 4-phosphate + D-xylulose 5-phosphate(2-) <-> D-Fructose 6-phosphate + Glyceraldehyde 3-phosphate in the cytoplasm. Transketolase (EC 2.2.1.1), encoded by 546263.3.2459_42.peg.
- alpha-D-Ribose 5-phosphate + D-xylulose 5-phosphate(2-) <-> Glyceraldehyde 3-phosphate + Sedoheptulose 7-phosphate in the cytoplasm. Transketolase (EC 2.2.1.1), encoded by 546263.3.2459_42.peg.
- ATP + Sedoheptulose 7-phosphate -> ADP + proton + Sedoheptulose 1,7-bisphosphate in the cytoplasm. ATPSedoheptulose 7-phosphate 1-phosphotransferase (EC 2.7.1.11), encoded by g.2182.peg.1273.
- 6-Phospho-D-gluconate + Nicotinamide adenine dinucleotide phosphate -> Carbon dioxide + Nicotinamide adenine dinucleotide phosphate - reduced + D-ribulose 5-phosphate(2-) in the cytoplasm. Phosphogluconate Dehydrogenase (EC 1.1.1.351, 1.1.1.44), encoded by 546263.3.2514_18.peg.
- D-ribulose 5-phosphate(2-) <-> D-xylulose 5-phosphate(2-) in the cytoplasm. Ribulose 5-Phosphate 3-Epimerase (EC 5.1.3.1), encoded by g.2182.peg.919 or g.2182.peg.2763.
- alpha-D-Ribose 5-phosphate <-> D-ribulose 5-phosphate(2-) in the cytoplasm. Ribose-5-Phosphate Isomerase (EC 5.3.1.6), encoded by 546263.3.223_39.peg or 546263.3.2544_40.peg.
- ATP + alpha-D-Ribose 5-phosphate <-> AMP + proton + 5-Phospho-alpha-D-ribose 1-diphosphate in the cytoplasm. Phosphoribosylpyrophosphate Synthetase (EC 2.7.6.1), encoded by g.2182.peg.935.

Genes: 546263.3.769_1.peg, 546263.3.771_2.peg, g.2182.peg.913, 546263.3.773_46.peg, 546263.3.2514_18.peg, g.2182.peg.1273, 546263.3.777_31.peg, g.2182.peg.935, g.2182.peg.919, g.2182.peg.2763, 546263.3.223_39.peg, 546263.3.2544_40.peg, 546263.3.75_41.peg, 546263.3.2459_42.peg